One subsystem of EMBL GEMs Thiomicrospira pelophila DSM 1534, a genome-scale metabolic model of Thiomicrospira pelophila DSM 1534: 12 reactions and 6 genes.
The model file names no subsystems; reactions are grouped by the subsystem or pathway that their identifiers have in BiGG, VMH, KEGG or MetaCyc, so a group may be only a fragment of its pathway.

- N-Acetyl-D-mannosamine + H2O + Phosphoenolpyruvate => N-Acetylneuraminate + Phosphate in the cytosol. N-Acetylneuraminate pyruvate-lyase (EC 2.5.1.56), encoded by WP_029934082.1.
- H2O + Two linked disacharide pentapeptide and tripeptide murein units (uncrosslinked, middle of chain) => D-Alanine + Two linked disacharide tetrapeptide and tripeptide murein units (uncrosslinked, middle of chain) in the periplasm. Murein D,D-carboxypeptidase (murein5p3p) (periplasm) (EC 3.4.16.4), encoded by WP_038125927.1.
- 2 Undecaprenyl-diphospho-N-acetylmuramoyl-(N-acetylglucosamine)-L-ala-D-glu-meso-2,6-diaminopimeloyl-D-ala-D-ala [cytosol] => 2 H+ [cytosol] + 2 Undecaprenyl diphosphate [cytosol] + Two linked disacharide pentapeptide murein units (uncrosslinked, middle of chain) [periplasm]. Murein polymerizing transglycosylase, encoded by WP_029933523.1 or WP_029933802.1 or (WP_029933523.1 and WP_029933902.1).
- Two linked disacharide pentapeptide murein units (uncrosslinked, middle of chain) => D-Alanine + Two disacharide linked murein units, pentapeptide crosslinked tetrapeptide (A2pm->D-ala) (middle of chain) in the periplasm. Murein crosslinking transpeptidase 1A:(A2pm->D-ala) (periplasm), encoded by WP_029933523.1 or WP_029933802.1 or WP_029935500.1.
- H2O + Two disacharide linked murein units, pentapeptide crosslinked tetrapeptide (A2pm->D-ala) (middle of chain) => D-Alanine + Two disacharide linked murein units, tetrapeptide corsslinked tetrapeptide (A2pm->D-ala) (middle of chain) in the periplasm. Murein D,D-carboxypeptidase (murein5px4p) (periplasm) (EC 3.4.16.4), encoded by WP_038125927.1.
- Two linked disacharide pentapeptide murein units (uncrosslinked, middle of chain) => D-Alanyl-D-alanine + Two disacharide linked murein units, pentapeptide corsslinked tripeptide (A2pm->A2pm) (middle of chain) in the periplasm. Murein crosslinking transpeptidase 1B:(A2pm->A2pm) (periplasm), encoded by WP_029933523.1.
- H2O + Two disacharide linked murein units, pentapeptide corsslinked tripeptide (A2pm->A2pm) (middle of chain) => D-Alanyl-D-alanine + Two disacharide linked murein units, tripeptide crosslinked tripeptide (A2pm->A2pm) (middle of chain) in the periplasm. Murein L,D-carboxypeptidase (murein5px3p) (periplasm) (EC 3.4.17.13), no gene assigned.
- H2O + Two linked disacharide pentapeptide murein units (uncrosslinked, middle of chain) => D-Alanine + Two linked disacharide pentapeptide and tetrapeptide murein units (uncrosslinked, middle of chain) in the periplasm. Murein D,D-carboxypeptidase (murein5p5p) (periplasm) (EC 3.4.16.4), encoded by WP_038125927.1.
- H2O + Two linked disacharide pentapeptide and tetrapeptide murein units (uncrosslinked, middle of chain) => D-Alanine + Two linked disacharide tetrapeptide murein units (uncrosslinked, middle of chain) in the periplasm. Murein D,D-carboxypeptidase (murein5p4p) (periplasm) (EC 3.4.16.4), encoded by WP_038125927.1.
- Undecaprenyl-diphospho-N-acetylmuramoyl-(N-acetylglucosamine)-L-ala-D-glu-meso-2,6-diaminopimeloyl-D-ala-D-ala [cytosol] + Two linked disacharide pentapeptide murein units (uncrosslinked, middle of chain) [periplasm] => H+ [cytosol] + Undecaprenyl diphosphate [cytosol] + Three linked disacharide pentapeptide murein units (uncrosslinked, middle of chain) [periplasm]. Murein polymerizing transglycosylase 2 (three linked units), encoded by WP_029933523.1 or (WP_029933523.1 and WP_029933902.1).
- Three linked disacharide pentapeptide murein units (uncrosslinked, middle of chain) => 2 D-Alanine + Three disacharide linked murein units (pentapeptide crosslinked tetrapeptide (A2pm->D-ala) tetrapeptide corsslinked tetrapeptide (A2pm->D-ala)) (middle of chain) in the periplasm. Murein crosslinking transpeptidase 1A:(A2pm->D-ala) (periplasm), encoded by WP_029933523.1 or WP_029933802.1 or WP_029935500.1.
- H2O + Three disacharide linked murein units (pentapeptide crosslinked tetrapeptide (A2pm->D-ala) tetrapeptide corsslinked tetrapeptide (A2pm->D-ala)) (middle of chain) => D-Alanine + Three disacharide linked murein units (tetrapeptide crosslinked tetrapeptide (A2pm->D-ala) & tetrapeptide corsslinked tetrapeptide (A2pm->D-ala)) (middle of chain) in the periplasm. Murein D,D-carboxypeptidase (murein5px4px4p) (periplasm) (EC 3.4.16.4), encoded by WP_038125927.1.

Subsystem: Murein Biosynthesis